Tetrahydrofolate biosynthesis in Paraburkholderia polaris

Class: Cofactor biosynthesis. Proteins placed by automatic annotation (unreviewed entries).

Sub-pathway: 7,8-dihydrofolate from 2-amino-4-hydroxy-6-hydroxymethyl-7,8-dihydropteridine diphosphate and 4-aminobenzoate
Step 1 of 2: dihydropteroate synthase (EC 2.5.1.15). Genes: folP (HHL24_12395, A0A848IH07)
  (7,8-dihydropterin-6-yl)methyl diphosphate + 4-aminobenzoate = 7,8-dihydropteroate + diphosphate [RHEA:19949]
Step 2 of 2: tetrahydrofolate synthase (EC 6.3.2.17); dihydrofolate synthase (EC 6.3.2.12). Genes: folC (HHL24_20485, A0A848IHU8)
  (6S)-5,6,7,8-tetrahydrofolyl-(gamma-L-Glu)(n) + L-glutamate + ATP = (6S)-5,6,7,8-tetrahydrofolyl-(gamma-L-Glu)(n+1) + ADP + phosphate + H(+) [RHEA:10580]
  7,8-dihydropteroate + L-glutamate + ATP = 7,8-dihydrofolate + ADP + phosphate + H(+) [RHEA:23584]
  10-formyltetrahydrofolyl-(gamma-L-Glu)(n) + L-glutamate + ATP = 10-formyltetrahydrofolyl-(gamma-L-Glu)(n+1) + ADP + phosphate + H(+) [RHEA:51904]
  (6R)-5,10-methylenetetrahydrofolyl-(gamma-L-Glu)(n) + L-glutamate + ATP = (6R)-5,10-methylenetetrahydrofolyl-(gamma-L-Glu)(n+1) + ADP + phosphate + H(+) [RHEA:51912]

Sub-pathway: 5,6,7,8-tetrahydrofolate from 7,8-dihydrofolate
Step 1 of 1: dihydrofolate reductase (EC 1.5.1.3). Genes: HHL24_11840 (A0A848IG70)
  (6S)-5,6,7,8-tetrahydrofolate + NADP(+) = 7,8-dihydrofolate + NADPH + H(+) [RHEA:15009]

Not placed at a step:
Other members. Genes: folK (HHL24_14960, A0A848IH41)
